Taurine and hypotaurine metabolism in Rhodococcus opacus (strain B4)
Subsystem of Path2Models BMID000000141993, a genome-scale metabolic model of Rhodococcus opacus (strain B4). It holds 11 reactions and 47 genes.
The model assigns no subsystems; reactions are grouped by the KEGG pathway of their KEGG reaction, so a group may be only a fragment of its pathway. Arrows are two-way because the pipeline did not curate directions.

1. L-Alanine:NAD+ oxidoreductase (deaminating) (MNXR621_i), EC 1.4.1.1
   H2O + L-alanine zwitterion + NAD(+) <-> H(+) + NADH(2-) + NH4(+) + pyruvate  (intracellular)
   Genes: ROP_33410 or ROP_43840 or ROP_55340 or MetaCyc_GH0Q_3367_MONOMER or MetaCyc_GH0Q_4422_MONOMER
   KEGG R00396

2. L-glutamate:NAD+ oxidoreductase (deaminating) (MNXR32818_i), EC 1.4.1.2, 1.4.1.3, 1.4.1.4
   H2O + NAD(+) + L-glutamate <-> H(+) + NADH(2-) + NH4(+) + 2-oxoglutarate  (intracellular)
   Genes: ROP_11070 or ROP_47410 or ROP_04820 or ROP_28450 or ROP_30130 or ROP_53310 or ROP_11170 or ROP_07340 or ROP_07350 or ROP_14700 or ROP_28320 or ROP_35350 or ROP_35360 or MetaCyc_GH0Q_481_MONOMER or MetaCyc_GH0Q_2871_MONOMER or MetaCyc_GH0Q_2973_MONOMER or MetaCyc_GH0Q_2974_MONOMER or MetaCyc_GH0Q_3039_MONOMER or MetaCyc_GH0Q_5374_MONOMER or MetaCyc_GH0Q_1118_MONOMER or MetaCyc_GH0Q_2784_MONOMER or MetaCyc_GH0Q_3290_MONOMER or MetaCyc_GH0Q_4426_MONOMER or MetaCyc_GH0Q_4779_MONOMER or MetaCyc_GH0Q_5715_MONOMER
   KEGG R00243

3. Taurine, 2-oxoglutarate:O2 oxidoreductase (sulfite-forming) (MNXR4987_i), EC 1.14.11.17
   CO(2) + ammonioacetaldehyde + succinate(2-) + HSO(3)(-) <-> 2-oxoglutarate + taurine + dioxygen  (intracellular)
   Genes: ROP_17550 or ROP_22040 or ROP_36380 or ROP_38600
   KEGG R05320

4. taurine:2-oxoglutarate aminotransferase (MNXR33690_i), EC 2.6.1.55
   2-oxoglutarate + taurine <-> sulfoacetaldehyde + L-glutamate  (intracellular)
   Genes: ROP_43870
   KEGG R01684

5. acetyl-phosphate:sulfite S-acetyltransferase (acyl-phosphate hydrolysing, 2-oxoethyl-forming) (MNXR8091_i), EC 2.3.3.15
   acetyl phosphate(2-) + HSO(3)(-) <-> sulfoacetaldehyde + phosphate  (intracellular)
   Genes: ROP_33510 or MetaCyc_GH0Q_3377_MONOMER
   KEGG R05651

6. L-Cysteine:oxygen oxidoreductase (MNXR1352_i), EC 1.13.11.20
   H(+) + 3-sulfino-L-alanine <-> dioxygen + L-cysteine zwitterion  (intracellular)
   Genes: MetaCyc_GH0Q_4372_MONOMER
   KEGG R00893

7. 3-Sulfo-L-alanine carboxy-lyase (taurine-forming) (MNXR3211_i), EC 4.1.1.-, 4.1.1.15, 4.1.1.29
   H(+) + L-cysteate(1-) <-> CO(2) + taurine  (intracellular)
   Genes: ROP_60750
   KEGG R01682

8. 3-Sulfino-L-alanine carboxy-lyase (MNXR215_i), EC 4.1.1.15, 4.1.1.29
   H(+) + 3-sulfino-L-alanine <-> CO(2) + hypotaurine zwitterion  (intracellular)
   Genes: ROP_60750
   KEGG R02466

9. (5-L-glutamyl)-peptide:taurine 5-glutamyltransferase (MNXR59275_i), EC 2.3.2.2
   taurine + (5-L-Glutamyl)-peptide <-> a peptide + 5-Glutamyl-taurine  (intracellular)
   Genes: ROP_41600 or ROP_42820
   KEGG R01687

10. acetyl-CoA:phosphate acetyltransferase (MNXR4502_i), EC 2.3.1.8
   CoA + acetyl phosphate(2-) <-> acetyl-CoA(4-) + phosphate  (intracellular)
   Genes: ROP_19120 or ROP_33390 or MetaCyc_GH0Q_1936_MONOMER or MetaCyc_GH0Q_3365_MONOMER
   KEGG R00230

11. ATP:acetate phosphotransferase (MNXR390_i), EC 2.7.2.1, 2.7.2.15
   acetyl phosphate(2-) + ADP <-> acetate + ATP  (intracellular)
   Genes: ROP_19110 or MetaCyc_GH0Q_1935_MONOMER
   KEGG R00315